A KEGG organism pathway
Organism: Caldimonas thermodepolymerans (Prokaryotes > Bacteria > Betaproteobacteria > Caldimonas)
Genes are placed on KEGG's reference pathway by orthology. The organism may not use every step.

## Reaction sequence 1 (genes listed for only part of it)
1. trans-Cinnamate => cis-3-(3-Carboxyethenyl)-3,5-cyclohexadiene-1,2-diol. Reaction R06783. No gene is listed for this step.
2. cis-3-(3-Carboxyethenyl)-3,5-cyclohexadiene-1,2-diol => trans-2,3-Dihydroxycinnamate. Reaction R06785. No gene is listed for this step.
3. From the substrate of step 1: trans-Cinnamate => trans-3-Hydroxycinnamate. Reaction R06781. No gene is listed for this step.
4. trans-3-Hydroxycinnamate => trans-2,3-Dihydroxycinnamate. trans-3-Hydroxycinnamate + Oxygen + NADH + H+ <=> trans-2,3-Dihydroxycinnamate + H2O + NAD+ (R06787, EC 1.14.13.127). Catalysed by 3-(3-hydroxy-phenyl)propionate hydroxylase: IS481_14970, IS481_17625, IS481_10395.
5. trans-2,3-Dihydroxycinnamate => 2-Hydroxy-6-ketononatrienedioate. Reaction R06788. No gene is listed for this step.
6. 2-Hydroxy-6-ketononatrienedioate => 2-Hydroxy-2,4-pentadienoate. 2-Hydroxy-6-ketononatrienedioate + H2O <=> 2-Hydroxy-2,4-pentadienoate + Fumarate (R06789, EC 3.7.1.14). Catalysed by 2-hydroxy-6-oxonona-2,4-dienedioate hydrolase: IS481_17650.
7. 2-Hydroxy-2,4-pentadienoate => 4-Hydroxy-2-oxopentanoate. 2-Hydroxy-2,4-pentadienoate + H2O <=> 4-Hydroxy-2-oxopentanoate (R02601, EC 4.2.1.80). Catalysed by 2-keto-4-pentenoate hydratase: mhpD (IS481_17690), IS481_09105.
8. 4-Hydroxy-2-oxopentanoate => Acetaldehyde. Acetaldehyde + Pyruvate <=> 4-Hydroxy-2-oxopentanoate (R00750, EC 4.1.3.39). Catalysed by 4-hydroxy 2-oxovalerate aldolase: dmpG (IS481_17700).
9. Acetaldehyde <=> Acetyl-CoA. Acetaldehyde + CoA + NAD+ <=> Acetyl-CoA + NADH + H+ (R00228, EC 1.2.1.10). Catalysed by acetaldehyde dehydrogenase: IS481_17695.

## Further reactions
* 2-(1,2-Epoxy-1,2-dihydrophenyl)acetyl-CoA <=> 2-Oxepin-2(3H)-ylideneacetyl-CoA (R09837, EC 5.3.3.18). Catalysed by 2-(1,2-epoxy-1,2-dihydrophenyl)acetyl-CoA isomerase: IS481_02930.
* 3-Oxo-5,6-dehydrosuberyl-CoA => 5-Carboxy-2-pentenoyl-CoA. 3-Oxo-5,6-dehydrosuberyl-CoA + CoA <=> 5-Carboxy-2-pentenoyl-CoA + Acetyl-CoA (R09839, EC 2.3.1.223). Catalysed by 2-(1,2-epoxy-1,2-dihydrophenyl)acetyl-CoA isomerase: IS481_02930.
* 5-Carboxy-2-pentenoyl-CoA => (3S)-3-Hydroxyadipyl-CoA. 5-Carboxy-2-pentenoyl-CoA + H2O <=> (3S)-3-Hydroxyadipyl-CoA (R06942, EC 4.2.1.17). Catalysed by enoyl-CoA hydratase: IS481_04495.
* 2-Hydroxy-6-oxonona-2,4-diene-1,9-dioate => Succinate + 2-Hydroxy-2,4-pentadienoate. 2-Hydroxy-2,4-pentadienoate + Succinate <=> 2-Hydroxy-6-oxonona-2,4-diene-1,9-dioate + H2O (R02603, EC 3.7.1.14). Catalysed by 2-hydroxy-6-oxonona-2,4-dienedioate hydrolase: IS481_17650.
* 3-(3-Hydroxyphenyl)propanoic acid => 3-(2,3-Dihydroxyphenyl)propanoate. 3-(3-Hydroxyphenyl)propanoic acid + Oxygen + NADH + H+ <=> 3-(2,3-Dihydroxyphenyl)propanoate + H2O + NAD+ (R06786, EC 1.14.13.127). Catalysed by 3-(3-hydroxy-phenyl)propionate hydroxylase: IS481_14970, IS481_17625, IS481_10395.
* Phenylpyruvate <=> L-Phenylalanine. L-Phenylalanine + 2-Oxoglutarate <=> Phenylpyruvate + L-Glutamate (R00694, EC 2.6.1.57, 2.6.1.9). Catalysed by histidinol-phosphate aminotransferase: IS481_15110; aromatic-amino-acid transaminase: IS481_07135.
* D-Phenylalanine => Phenylpyruvate. D-Phenylalanine + H2O + Quinone <=> Phenylpyruvate + Ammonia + Hydroquinone (R01374, EC 1.4.5.1). Catalysed by D-amino-acid dehydrogenase: IS481_17435, IS481_04790, IS481_09855.
* Phenylpyruvate => 2-Hydroxyphenylacetate. Phenylpyruvate + Oxygen <=> 2-Hydroxyphenylacetate + CO2 (R01372, EC 1.13.11.27). Catalysed by 4-hydroxyphenylpyruvate dioxygenase: hppD (IS481_15290).
* D-Phenylalanine <=> Phenylpyruvate. D-Phenylalanine + 2-Oxoglutarate <=> Phenylpyruvate + D-Glutamate (R01582, EC 2.6.1.21). Catalysed by D-alanine transaminase: IS481_03275.
* L-Phenylalanine => 2-Phenylacetamide. L-Phenylalanine + Oxygen <=> 2-Phenylacetamide + CO2 (R00698, EC 1.11.1.21). Catalysed by catalase-peroxidase: katG (IS481_16305).
* L-Phenylalanine => L-Tyrosine. Tetrahydrobiopterin + L-Phenylalanine + Oxygen <=> Dihydrobiopterin + L-Tyrosine + H2O (R01795, EC 1.14.16.1). Catalysed by phenylalanine-4-hydroxylase: IS481_15295.

This pathway is Phenylalanine metabolism - Caldimonas thermodepolymerans.
KEGG pathway sthm00360
Class: Metabolism > Amino acid metabolism
